Vesicle trafficking > Golgi-ER retrograde trafficking > vesicle tethering > DSL1 tethering complex > component MAG2
Durio zibethinus, MapMan bin assignment (PLAZA 5.0)

Identifier: 22.2.3.2.1
Parent bin: Vesicle trafficking > Golgi-ER retrograde trafficking > vesicle tethering > DSL1 tethering complex

Genes assigned to this bin (2):
- Duzib084G0529
- Duzib205G0399
